Pathway: Ribosome - Candidatus Fermentithermobacillus carboniphilus
KEGG pathway fcz03010
Organism: Candidatus Fermentithermobacillus carboniphilus (Prokaryotes > Bacteria > other Bacillota > Fermentithermobacillus)
Derived from the reference map by orthology, which does not show that the pathway is active here.
Only part of this genome's gene assignments is listed here.
Class: Genetic Information Processing > Translation

## Genes
- IMF26_06865: 23S ribosomal RNA [K01980]
- rplK (IMF26_06310): large subunit ribosomal protein L11 [K02867]
- rplN (IMF26_06115): large subunit ribosomal protein L14 [K02874]
- rplO (IMF26_06075): large subunit ribosomal protein L15 [K02876]
- rplP (IMF26_06130): large subunit ribosomal protein L16 [K02878]
- rplQ (IMF26_06025): large subunit ribosomal protein L17 [K02879]
- rplT (IMF26_10745): large subunit ribosomal protein L20 [K02887]
- rplU (IMF26_05685): large subunit ribosomal protein L21 [K02888]
- rplV (IMF26_06140): large subunit ribosomal protein L22 [K02890]
- rplW (IMF26_06155): large subunit ribosomal protein L23 [K02892]
- rpmA (IMF26_05675): large subunit ribosomal protein L27 [K02899]
- rpmC (IMF26_06125): large subunit ribosomal protein L29 [K02904]
- rplC (IMF26_06165): large subunit ribosomal protein L3 [K02906]
- rpmE (IMF26_07445): large subunit ribosomal protein L31 [K02909]
- rpmF (IMF26_10130): large subunit ribosomal protein L32 [K02911]
- rpmG (IMF26_06330): large subunit ribosomal protein L33 [K02913]
- rpmH (IMF26_07030): large subunit ribosomal protein L34 [K02914]
- rpmI (IMF26_10740): large subunit ribosomal protein L35 [K02916]
- rpmJ (IMF26_06050): large subunit ribosomal protein L36 [K02919]
- rplD (IMF26_06160): large subunit ribosomal protein L4 [K02926]
- rplE (IMF26_06105): large subunit ribosomal protein L5 [K02931]
- rplL (IMF26_06295): large subunit ribosomal protein L7/L12 [K02935]
- rpsK (IMF26_06040): small subunit ribosomal protein S11 [K02948]
- rpsM (IMF26_06045): small subunit ribosomal protein S13 [K02952]
- rpsO (IMF26_02930): small subunit ribosomal protein S15 [K02956]
- rpsP (IMF26_10205): small subunit ribosomal protein S16 [K02959]
- rpsQ (IMF26_06120): small subunit ribosomal protein S17 [K02961]
- rpsS (IMF26_06145): small subunit ribosomal protein S19 [K02965]
- rpsB (IMF26_00495): small subunit ribosomal protein S2 [K02967]
- rpsT (IMF26_05545): small subunit ribosomal protein S20 [K02968]
- IMF26_05450: 30S ribosomal protein S21 [K02970]
- rpsC (IMF26_06135): small subunit ribosomal protein S3 [K02982]
- rpsD (IMF26_06035): small subunit ribosomal protein S4 [K02986]
- rpsE (IMF26_06080): small subunit ribosomal protein S5 [K02988]
- rpsG (IMF26_06185): small subunit ribosomal protein S7 [K02992]
- rpsH (IMF26_06095): small subunit ribosomal protein S8 [K02994]
- rpsI (IMF26_05995): small subunit ribosomal protein S9 [K02996]
